One subsystem of KBase model GCF_000316685.1, a genome-scale metabolic model of Synechococcus sp. PCC 6312: 11 reactions and 16 genes.
The model file names no subsystems; reactions are grouped by the subsystem or pathway that their identifiers have in BiGG, VMH, KEGG or MetaCyc, so a group may be only a fragment of its pathway.

reaction | equation | compartment | EC | gene rule | PMID
quinone reductase | NADPH + H+ + Ubiquinone-8 => NADP + Ubiquinol-8 | cytosol | 1.6.5.2, 1.6.99.6 | SYN6312_RS12130 and SYN6312_RS03735 and SYN6312_RS07355 and SYN6312_RS07655 and SYN6312_RS03730 and SYN6312_RS12125 | -
hydrogenase (ubiquinone-8: 2 protons) | 2 H+ [cytosol] + H2 [cytosol] + Ubiquinone-8 [cytosol] => 2 H+ [extracellular space] + Ubiquinol-8 [cytosol] | several | 1.18.99.1 | SYN6312_RS06285 | -
succinate dehyrdogenase | FADH2 + Ubiquinone-8 => FAD + H+ + Ubiquinol-8 | cytosol | - | SYN6312_RS01020 and SYN6312_RS10880 | -
quinone reductase | NADH + H+ + 2-Demethylmenaquinone 8 => NAD + 2-Demethylmenaquinol 8 | cytosol | 1.6.5.2, 1.6.5.3 | SYN6312_RS01280 and SYN6312_RS16450 | -
NADH dehydrogenase (demethylmenaquinone-8 & 2.8 protons) | NADH [cytosol] + 3.8 H+ [cytosol] + 2-Demethylmenaquinone 8 [cytosol] <=> NAD [cytosol] + 2.8 H+ [extracellular space] + 2-Demethylmenaquinol 8 [cytosol] | several | 1.6.5.3 | SYN6312_RS03735 and SYN6312_RS12130 and SYN6312_RS07355 and SYN6312_RS03730 and SYN6312_RS07655 and SYN6312_RS12125 | -
NAD(P) transhydrogenase | NADH [cytosol] + NADP [cytosol] + 2 H+ [extracellular space] <=> NAD [cytosol] + NADPH [cytosol] + 2 H+ [cytosol] | several | 1.6.1.1 | SYN6312_RS16620 and SYN6312_RS16625 and SYN6312_RS16615 | -
quinone reductase | NADPH + H+ + 2-Demethylmenaquinone 8 => NADP + 2-Demethylmenaquinol 8 | cytosol | 1.6.5.2, 1.6.99.6 | SYN6312_RS03735 and SYN6312_RS12130 and SYN6312_RS07355 and SYN6312_RS03730 and SYN6312_RS07655 and SYN6312_RS12125 | -
NADH dehydrogenase (menaquinone-8 & 0 protons) | NADH + H+ + Menaquinone 8 => NAD + Menaquinol 8 | cytosol | 1.6.5.3 | SYN6312_RS01280 and SYN6312_RS16450 | -
cytochrome oxidase bd (menaquinol-8: 2 protons) | 0.5 O2 [cytosol] + 2 H+ [cytosol] + Menaquinol 8 [cytosol] => H2O [cytosol] + 2 H+ [extracellular space] + Menaquinone 8 [cytosol] | several | - | SYN6312_RS06285 or SYN6312_RS06280 or SYN6312_RS04605 | -
NADH dehydrogenase (menaquinone-8 & 2 protons) | NADH [cytosol] + 3 H+ [cytosol] + Menaquinone 8 [cytosol] => NAD [cytosol] + 2 H+ [extracellular space] + Menaquinol 8 [cytosol] | several | 1.6.5.3 | SYN6312_RS12130 and SYN6312_RS03735 and SYN6312_RS07355 and SYN6312_RS03730 and SYN6312_RS07655 and SYN6312_RS12125 | -
NADPH Quinone Reductase (Menaquinone-8) | NADPH + H+ + Menaquinone 8 => NADP + Menaquinol 8 | cytosol | 1.6.99.6 | SYN6312_RS03735 and SYN6312_RS12130 and SYN6312_RS07355 and SYN6312_RS03730 and SYN6312_RS07655 and SYN6312_RS12125 | -

Genes: SYN6312_RS12130, SYN6312_RS03735, SYN6312_RS07355, SYN6312_RS07655, SYN6312_RS03730, SYN6312_RS12125, SYN6312_RS06285, SYN6312_RS01020, SYN6312_RS10880, SYN6312_RS01280, SYN6312_RS16450, SYN6312_RS16620, SYN6312_RS16625, SYN6312_RS16615, SYN6312_RS06280, SYN6312_RS04605

Subsystem: Oxidative Phosphorylation